MapMan bin: Cell wall organisation > hemicellulose
Species: Trifolium pratense
Database: MapMan bin assignment (PLAZA 5.0)
Identifier: 21.2
Parent bin: Cell wall organisation
Child terms with annotated genes: Cell wall organisation > hemicellulose > xyloglucan (45); Cell wall organisation > hemicellulose > xylan (39); Cell wall organisation > hemicellulose > heteromannan (32); Cell wall organisation > hemicellulose > arabinogalactan (10)

Cell wall organisation > hemicellulose > xyloglucan (45):
TPR.G35786 TPR.G4393 TPR.G915 TPR.G32828 TPR.G2313 TPR.G4405 TPR.G16447 TPR.G33061 TPR.G5872 TPR.G33594 TPR.G10264 TPR.G19061 TPR.G20076 TPR.G6675 TPR.G30197 TPR.G25813 TPR.G26753 TPR.G19953 TPR.G26300 TPR.G7820 TPR.G11495 TPR.G27807 TPR.G11803 TPR.G31190 TPR.G9616
TPR.G4437 TPR.G3335 TPR.G4423 TPR.G12336 TPR.G2050 TPR.G6233 TPR.G26317 TPR.G25806 TPR.G4385 TPR.G25624 TPR.G10280 TPR.G39674 TPR.G12282 TPR.G19062 TPR.G26088 TPR.G5353 TPR.G19147 TPR.G18984 TPR.G3222 TPR.G3354

Cell wall organisation > hemicellulose > xylan (39):
- TPR.G11206
- TPR.G12088
- TPR.G12373
- TPR.G12463
- TPR.G12789
- TPR.G12872
- TPR.G13060
- TPR.G13145
- TPR.G13304
- TPR.G1361
- TPR.G14589
- TPR.G14844
- TPR.G15764
- TPR.G17331
- TPR.G21038
- TPR.G23141
- TPR.G23216
- TPR.G2493
- TPR.G2516
- TPR.G25423
- TPR.G26871
- TPR.G27739
- TPR.G28131
- TPR.G28596
- TPR.G30201
- TPR.G32583
- TPR.G33169
- TPR.G33322
- TPR.G34647
- TPR.G36975
- TPR.G3760
- TPR.G38460
- TPR.G39559
- TPR.G4865
- TPR.G5232
- TPR.G5242
- TPR.G6089
- TPR.G6645
- TPR.G8359

Cell wall organisation > hemicellulose > heteromannan (32):
TPR.G7658, TPR.G2602, TPR.G22843, TPR.G6472, TPR.G3380, TPR.G24267, TPR.G34193, TPR.G9610, TPR.G3094, TPR.G2512, TPR.G2367, TPR.G1626, TPR.G2375, TPR.G12414, TPR.G19436, TPR.G5685, TPR.G29416, TPR.G20260, TPR.G15702, TPR.G34213, TPR.G3012, TPR.G5683, TPR.G9327, TPR.G28357, TPR.G24302,
TPR.G2511, TPR.G24211, TPR.G24248, TPR.G28024, TPR.G30723, TPR.G32807, TPR.G39690

Cell wall organisation > hemicellulose > arabinogalactan (10):
TPR.G17216 TPR.G17755 TPR.G24262 TPR.G25996 TPR.G30902 TPR.G32943 TPR.G4185 TPR.G4639 TPR.G5575 TPR.G9942
